Responses to stimuli: biotic stimuli and stresses

Organism: Olea europaea
Source: Plant Reactome R-OEU-9612650; GO: response to stimulus (GO:0050896)

Inferred computationally, by protein orthology, from the curated rice pathway; names of forms and residue numbers follow that pathway's proteins.

Contains the pathways:
- Recognition of fungal and bacterial pathogens and immunity response

Genes (sub-pathways included) (16): OE9A012097, OE9A046321, OE9A057907, OE9A068806, OE9A070189, OE9A075524, OE9A088195, OE9A089669, OE9A097482, OE9A101614, OE9A103554, OE9A105657, OE9A106535, OE9A109740, OE9A116813, OE9A121745